Organism: Methylorubrum populi BJ001. Proteins placed by automatic annotation (unreviewed entries).

Member: phosphogluconate dehydratase (EC 4.2.1.12). Genes: edd (Mpop_1963, B1ZKD4)
  6-phospho-D-gluconate = 2-dehydro-3-deoxy-6-phospho-D-gluconate + H2O [RHEA:17277]

Pathway: Entner-Doudoroff pathway (carbohydrate metabolism) in Methylorubrum populi BJ001.
